Organism: Dioscorea dumetorum
Source: MapMan bin assignment (PLAZA 5.0)

Genes assigned to this bin (1):
- DDU739G0332

MapMan bin: Cell wall organisation > hemicellulose > xylan > modification and degradation > glucuronoxylan 4-O-methyltransferase
Identifier: 21.2.2.2.3
Parent bin: Cell wall organisation > hemicellulose > xylan > modification and degradation
